Organism: Brassica oleracea
Source: MapMan bin assignment (PLAZA 5.0)

Genes assigned to this bin (3):
- BolC1t02754H
- BolC8t48250H
- BolC4t22101H

MapMan bin: Amino acid metabolism > biosynthesis > serine family > cysteine > O-acetylserine sulfydrylase (OASS)
Identifier: 4.1.4.2.2
Parent bin: Amino acid metabolism > biosynthesis > serine family > cysteine
